Pathway: Purine metabolism - Bacillus amyloliquefaciens XH7
KEGG pathway bxh00230
Organism: Bacillus amyloliquefaciens XH7 (Prokaryotes > Bacteria > Bacilli > Bacillus)
Derived from the reference map by orthology, which does not show that the pathway is active here.
Class: Metabolism > Nucleotide metabolism

De novo purine biosynthesis, PRPP + glutamine => IMP (module M00048, complete in this genome):
(1) 5-Phospho-alpha-D-ribose 1-diphosphate + L-Glutamine => 5-Phosphoribosylamine. 5-Phosphoribosylamine + Diphosphate + L-Glutamate <=> L-Glutamine + 5-Phospho-alpha-D-ribose 1-diphosphate + H2O (R01072, EC 2.4.2.14). Catalysed by amidophosphoribosyltransferase: purF (BAXH7_00635).
(2) 5-Phosphoribosylamine => 5'-Phosphoribosylglycinamide. ATP + 5-Phosphoribosylamine + Glycine <=> ADP + Orthophosphate + 5'-Phosphoribosylglycinamide (R04144, EC 6.3.4.13). Catalysed by phosphoribosylamine---glycine ligase: purD (BAXH7_00639).
(3) 5'-Phosphoribosylglycinamide => 5'-Phosphoribosyl-N-formylglycinamide. 10-Formyltetrahydrofolate + 5'-Phosphoribosylglycinamide <=> Tetrahydrofolate + 5'-Phosphoribosyl-N-formylglycinamide (R04325, EC 2.1.2.2). Catalysed by phosphoribosylglycinamide formyltransferase 1: purN (BAXH7_00637). Alternatively: Formate + ATP + 5'-Phosphoribosylglycinamide <=> ADP + Orthophosphate + 5'-Phosphoribosyl-N-formylglycinamide (R06974, EC 6.3.1.21). Catalysed by phosphoribosylglycinamide formyltransferase 2: purT (BAXH7_00223).
(4) 5'-Phosphoribosyl-N-formylglycinamide => 2-(Formamido)-N1-(5'-phosphoribosyl)acetamidine. ATP + 5'-Phosphoribosyl-N-formylglycinamide + L-Glutamine + H2O <=> ADP + Orthophosphate + 2-(Formamido)-N1-(5'-phosphoribosyl)acetamidine + L-Glutamate (R04463, EC 6.3.5.3). Catalysed by phosphoribosylformylglycinamidine synthase subunit PurS: purS (BAXH7_00632); phosphoribosylformylglycinamidine synthase subunit PurQ / glutaminase: purQ (BAXH7_00633); phosphoribosylformylglycinamidine synthase subunit PurL: purL (BAXH7_00634).
(5) 2-(Formamido)-N1-(5'-phosphoribosyl)acetamidine => Aminoimidazole ribotide. ATP + 2-(Formamido)-N1-(5'-phosphoribosyl)acetamidine <=> ADP + Orthophosphate + Aminoimidazole ribotide (R04208, EC 6.3.3.1). Catalysed by phosphoribosylformylglycinamidine cyclo-ligase: purM (BAXH7_00636).
(6) Aminoimidazole ribotide => 5-Carboxyamino-1-(5-phospho-D-ribosyl)imidazole. ATP + Aminoimidazole ribotide + HCO3- <=> ADP + Orthophosphate + 5-Carboxyamino-1-(5-phospho-D-ribosyl)imidazole (R07404, EC 6.3.4.18). Catalysed by 5-(carboxyamino)imidazole ribonucleotide synthase: purK (BAXH7_00629).
(7) 5-Carboxyamino-1-(5-phospho-D-ribosyl)imidazole <=> 1-(5-Phospho-D-ribosyl)-5-amino-4-imidazolecarboxylate (R07405, EC 5.4.99.18). Catalysed by 5-(carboxyamino)imidazole ribonucleotide mutase: purE (BAXH7_00628).
(8) 1-(5-Phospho-D-ribosyl)-5-amino-4-imidazolecarboxylate <=> 1-(5'-Phosphoribosyl)-5-amino-4-(N-succinocarboxamide)-imidazole. ATP + 1-(5-Phospho-D-ribosyl)-5-amino-4-imidazolecarboxylate + L-Aspartate <=> ADP + Orthophosphate + 1-(5'-Phosphoribosyl)-5-amino-4-(N-succinocarboxamide)-imidazole (R04591, EC 6.3.2.6). Catalysed by phosphoribosylaminoimidazole-succinocarboxamide synthase: purC (BAXH7_00631).
(9) 1-(5'-Phosphoribosyl)-5-amino-4-(N-succinocarboxamide)-imidazole <=> 1-(5'-Phosphoribosyl)-5-amino-4-imidazolecarboxamide. 1-(5'-Phosphoribosyl)-5-amino-4-(N-succinocarboxamide)-imidazole <=> Fumarate + 1-(5'-Phosphoribosyl)-5-amino-4-imidazolecarboxamide (R04559, EC 4.3.2.2). Catalysed by adenylosuccinate lyase: purB (BAXH7_00630).
(10) 1-(5'-Phosphoribosyl)-5-amino-4-imidazolecarboxamide => 1-(5'-Phosphoribosyl)-5-formamido-4-imidazolecarboxamide. 10-Formyltetrahydrofolate + 1-(5'-Phosphoribosyl)-5-amino-4-imidazolecarboxamide <=> Tetrahydrofolate + 1-(5'-Phosphoribosyl)-5-formamido-4-imidazolecarboxamide (R04560, EC 2.1.2.3). Catalysed by phosphoribosylaminoimidazolecarboxamide formyltransferase / IMP cyclohydrolase: purH (BAXH7_00638).
(11) 1-(5'-Phosphoribosyl)-5-formamido-4-imidazolecarboxamide <=> IMP. IMP + H2O <=> 1-(5'-Phosphoribosyl)-5-formamido-4-imidazolecarboxamide (R01127, EC 3.5.4.10). Catalysed by phosphoribosylaminoimidazolecarboxamide formyltransferase / IMP cyclohydrolase: purH.

Guanine ribonucleotide biosynthesis, IMP => GDP,GTP (module M00050, complete in this genome):
(1) IMP => Xanthosine 5'-phosphate. IMP + NAD+ + H2O <=> Xanthosine 5'-phosphate + NADH + H+ (R01130, EC 1.1.1.205). Catalysed by IMP dehydrogenase: guaB (BAXH7_00009).
(2) Xanthosine 5'-phosphate => GMP. ATP + Xanthosine 5'-phosphate + Ammonia <=> AMP + Diphosphate + GMP (R01230, EC 6.3.5.2). Catalysed by GMP synthase (glutamine-hydrolysing): guaA (BAXH7_00618). Alternatively: ATP + Xanthosine 5'-phosphate + L-Glutamine + H2O <=> AMP + Diphosphate + GMP + L-Glutamate (R01231, EC 6.3.5.2). Catalysed by GMP synthase (glutamine-hydrolysing): guaA.
(3) GMP <=> GDP. ATP + GMP <=> ADP + GDP (R00332, EC 2.7.4.8). Catalysed by guanylate kinase: gmk (BAXH7_01893).
(4) GDP <=> GTP. ATP + GDP <=> ADP + GTP (R00330, EC 2.7.4.6). Catalysed by nucleoside-diphosphate kinase: ndk (BAXH7_01170).

Adenine ribonucleotide biosynthesis, IMP => ADP,ATP (module M00049, complete in this genome):
(1) IMP => N6-(1,2-Dicarboxyethyl)-AMP. GTP + IMP + L-Aspartate <=> GDP + Orthophosphate + N6-(1,2-Dicarboxyethyl)-AMP (R01135, EC 6.3.4.4). Catalysed by adenylosuccinate synthase: BAXH7_04175.
(2) N6-(1,2-Dicarboxyethyl)-AMP => AMP. N6-(1,2-Dicarboxyethyl)-AMP <=> Fumarate + AMP (R01083, EC 4.3.2.2). Catalysed by adenylosuccinate lyase: purB.
(3) AMP <=> ADP. ATP + AMP <=> 2 ADP (R00127, EC 2.7.4.3). Catalysed by adenylate kinase: adk (BAXH7_00140).
(4) ADP <=> ATP. ATP + NDP <=> ADP + Nucleoside triphosphate (R00331, EC 2.7.4.6). Catalysed by nucleoside-diphosphate kinase: ndk.

Deoxyribonucleotide biosynthesis, ADP/GDP/CDP/UDP => dATP/dGTP/dCTP/dUTP (module M00053, complete in this genome):
(1) ADP => dADP. dADP + Thioredoxin disulfide + H2O <=> Thioredoxin + ADP (R02017, EC 1.17.4.1). Catalysed by ribonucleoside-diphosphate reductase alpha chain: bnrdE (BAXH7_01388), BAXH7_01390, nrdE (BAXH7_01721); ribonucleoside-diphosphate reductase beta chain: BAXH7_01392, nrdF (BAXH7_01720).
(2) dADP <=> dATP. ATP + dADP <=> ADP + dATP (R01137, EC 2.7.4.6). Catalysed by nucleoside-diphosphate kinase: ndk.
(3) New starting compound: GDP => dGDP. dGDP + Thioredoxin disulfide + H2O <=> GDP + Thioredoxin (R02019, EC 1.17.4.1). Catalysed by ribonucleoside-diphosphate reductase alpha chain: bnrdE, BAXH7_01390, nrdE; ribonucleoside-diphosphate reductase beta chain: BAXH7_01392, nrdF.
(4) dGDP <=> dGTP. ATP + dGDP <=> ADP + dGTP (R01857, EC 2.7.4.6). Catalysed by nucleoside-diphosphate kinase: ndk.
(5) New starting compound: CDP => dCDP. dCDP + Thioredoxin disulfide + H2O <=> Thioredoxin + CDP (R02024, EC 1.17.4.1). Catalysed by ribonucleoside-diphosphate reductase alpha chain: bnrdE, BAXH7_01390, nrdE; ribonucleoside-diphosphate reductase beta chain: BAXH7_01392, nrdF.
(6) dCDP => dCTP. ATP + dCDP <=> ADP + dCTP (R02326, EC 2.7.4.6). Catalysed by nucleoside-diphosphate kinase: ndk.
(7) New starting compound: UDP => dUDP. dUDP + Thioredoxin disulfide + H2O <=> Thioredoxin + UDP (R02018, EC 1.17.4.1). Catalysed by ribonucleoside-diphosphate reductase alpha chain: bnrdE, BAXH7_01390, nrdE; ribonucleoside-diphosphate reductase beta chain: BAXH7_01392, nrdF.
(8) dUDP => dUTP. ATP + dUDP <=> ADP + dUTP (R02331, EC 2.7.4.6). Catalysed by nucleoside-diphosphate kinase: ndk.

Adenine ribonucleotide degradation, AMP => Urate (module M00958, partly present):
(1) AMP => IMP. Reaction R00181. No gene is listed for this step.
(2) IMP => Inosine. IMP + H2O <=> Inosine + Orthophosphate (R01126, EC 3.1.3.5). Catalysed by 5'-nucleotidase: yhcR (BAXH7_00895); 2',3'-cyclic-nucleotide 2'-phosphodiesterase / 3'-nucleotidase / 5'-nucleotidase: yfkN (BAXH7_00751).
(3) From the substrate of step 1: AMP => Adenosine. AMP + H2O <=> Adenosine + Orthophosphate (R00183, EC 3.1.3.5). Catalysed by 5'-nucleotidase: yhcR; 2',3'-cyclic-nucleotide 2'-phosphodiesterase / 3'-nucleotidase / 5'-nucleotidase: yfkN.
(4) Adenosine => Inosine. Adenosine + H2O <=> Inosine + Ammonia (R01560, EC 3.5.4.4). Catalysed by purine-nucleoside/S-methyl-5'-thioadenosine phosphorylase / adenosine deaminase: ylmD (BAXH7_01927).
(5) Inosine <=> Hypoxanthine. Inosine + Orthophosphate <=> Hypoxanthine + alpha-D-Ribose 1-phosphate (R01863, EC 2.4.2.1). Catalysed by purine-nucleoside phosphorylase: punA (BAXH7_01092); purine-nucleoside phosphorylase: deoD (BAXH7_01487); purine-nucleoside/S-methyl-5'-thioadenosine phosphorylase / adenosine deaminase: ylmD.
(6) Hypoxanthine => Xanthine. Reaction R01768 or R01769. No gene is listed for this step.
(7) Xanthine => Urate. Reaction R02103 or R02107. No gene is listed for this step.

Guanine ribonucleotide degradation, GMP => Urate (module M00959, partly present):
(1) GMP => Guanosine. GMP + H2O <=> Guanosine + Orthophosphate (R01227, EC 3.1.3.5). Catalysed by 5'-nucleotidase: yhcR; 2',3'-cyclic-nucleotide 2'-phosphodiesterase / 3'-nucleotidase / 5'-nucleotidase: yfkN.
(2) Guanosine <=> Guanine. Guanosine + Orthophosphate <=> Guanine + alpha-D-Ribose 1-phosphate (R02147, EC 2.4.2.1). Catalysed by purine-nucleoside phosphorylase: punA; purine-nucleoside phosphorylase: deoD; purine-nucleoside/S-methyl-5'-thioadenosine phosphorylase / adenosine deaminase: ylmD.
(3) Guanine => Xanthine. Reaction R01676. No gene is listed for this step.
(4) Xanthine => Urate. Reaction R02103 or R02107. No gene is listed for this step.

Further reactions:
* (S)-Allantoin <=> Allantoate. (S)-Allantoin + H2O <=> Allantoate (R02425, EC 3.5.2.5). Catalysed by allantoinase: pucH (BAXH7_03345).
* D-Ribose 5-phosphate => 5-Phospho-alpha-D-ribose 1-diphosphate. ATP + D-Ribose 5-phosphate <=> AMP + 5-Phospho-alpha-D-ribose 1-diphosphate (R01049, EC 2.7.6.1). Catalysed by ribose-phosphate pyrophosphokinase: prs (BAXH7_00056).
* 1-(5'-Phosphoribosyl)-5-amino-4-imidazolecarboxamide <=> 5-Amino-4-imidazolecarboxyamide. 1-(5'-Phosphoribosyl)-5-amino-4-imidazolecarboxamide + Diphosphate <=> 5-Amino-4-imidazolecarboxyamide + 5-Phospho-alpha-D-ribose 1-diphosphate (R04378, EC 2.4.2.7). Catalysed by adenine phosphoribosyltransferase: apt (BAXH7_02776).
* Adenine => Hypoxanthine. Adenine + H2O <=> Hypoxanthine + Ammonia (R01244, EC 3.5.4.2). Catalysed by adenine deaminase: yerA (BAXH7_00643), adeC (BAXH7_02018).
* Hypoxanthine => IMP. IMP + Diphosphate <=> Hypoxanthine + 5-Phospho-alpha-D-ribose 1-diphosphate (R01132, EC 2.4.2.8). Catalysed by hypoxanthine phosphoribosyltransferase: hprT (BAXH7_00073).
* Adenine <=> Deoxyadenosine. Deoxyadenosine + Orthophosphate <=> Adenine + 2-Deoxy-D-ribose 1-phosphate (R02557, EC 2.4.2.1). Catalysed by purine-nucleoside phosphorylase: punA; purine-nucleoside phosphorylase: deoD.
* Deoxyadenosine => dAMP. ATP + Deoxyadenosine <=> ADP + dAMP (R02089, EC 2.7.1.76). Catalysed by deoxyadenosine/deoxycytidine kinase: dcK (BAXH7_00016).
* dAMP <=> dADP. ATP + dAMP <=> ADP + dADP (R01547, EC 2.7.4.3). Catalysed by adenylate kinase: adk.
* dAMP <=> Deoxyadenosine. dAMP + H2O <=> Deoxyadenosine + Orthophosphate (R02088, EC 3.1.3.5). Catalysed by 5'-nucleotidase: yhcR; 2',3'-cyclic-nucleotide 2'-phosphodiesterase / 3'-nucleotidase / 5'-nucleotidase: yfkN.
* Deoxyinosine <=> Hypoxanthine. Deoxyinosine + Orthophosphate <=> Hypoxanthine + 2-Deoxy-D-ribose 1-phosphate (R02748, EC 2.4.2.1). Catalysed by purine-nucleoside phosphorylase: punA; purine-nucleoside phosphorylase: deoD.
* AMP <=> Adenine. AMP + Diphosphate <=> Adenine + 5-Phospho-alpha-D-ribose 1-diphosphate (R00190, EC 2.4.2.7). Catalysed by adenine phosphoribosyltransferase: apt.
* Adenosine <=> Adenine. Adenosine + Orthophosphate <=> Adenine + alpha-D-Ribose 1-phosphate (R01561, EC 2.4.2.1). Catalysed by purine-nucleoside phosphorylase: punA; purine-nucleoside phosphorylase: deoD; purine-nucleoside/S-methyl-5'-thioadenosine phosphorylase / adenosine deaminase: ylmD.
* Xanthine => Xanthosine 5'-phosphate. Xanthosine 5'-phosphate + Diphosphate <=> Xanthine + 5-Phospho-alpha-D-ribose 1-diphosphate (R02142, EC 2.4.2.22, 2.4.2.8). Catalysed by hypoxanthine phosphoribosyltransferase: hprT; xanthine phosphoribosyltransferase: xpt (BAXH7_01236).
* Xanthosine 5'-phosphate => Xanthosine. Xanthosine 5'-phosphate + H2O <=> Xanthosine + Orthophosphate (R02719, EC 3.1.3.5). Catalysed by 5'-nucleotidase: yhcR; 2',3'-cyclic-nucleotide 2'-phosphodiesterase / 3'-nucleotidase / 5'-nucleotidase: yfkN.
* Xanthosine <=> Xanthine. Xanthosine + Orthophosphate <=> Xanthine + alpha-D-Ribose 1-phosphate (R02297, EC 2.4.2.1). Catalysed by purine-nucleoside phosphorylase: punA; purine-nucleoside phosphorylase: deoD.
* Allantoate => (S)-Ureidoglycine. Allantoate + H2O <=> (S)-Ureidoglycine + Ammonia + CO2 (R02423, EC 3.5.3.9). Catalysed by allantoate deiminase: pucF (BAXH7_03352).
* Urea => HCO3- + Ammonia. Urea + 2 H2O <=> HCO3- + 2 Ammonia (R13420, EC 3.5.1.5). Catalysed by urease subunit alpha: ureC (BAXH7_03798); urease subunit beta: ureB (BAXH7_03799); urease subunit gamma: ureA (BAXH7_03800).
* (S)-Ureidoglycine => Glycine + Oxalureate. (S)-Ureidoglycine + Glyoxylate <=> Glycine + Oxalureate (R10908, EC 2.6.1.112). Catalysed by (S)-ureidoglycine---glyoxylate transaminase: pucG (BAXH7_03351).
* P1,P4-Bis(5'-adenosyl)tetraphosphate => ADP. P1,P4-Bis(5'-adenosyl)tetraphosphate + H2O <=> 2 ADP (R00125, EC 3.6.1.41). Catalysed by bis(5'-nucleosyl)-tetraphosphatase (symmetrical): yqeK (BAXH7_02685).
* GMP => IMP. IMP + Ammonia + NADP+ <=> GMP + NADPH + H+ (R01134, EC 1.7.1.7). Catalysed by GMP reductase: BAXH7_03266.
* Guanine => GMP. GMP + Diphosphate <=> Guanine + 5-Phospho-alpha-D-ribose 1-diphosphate (R01229, EC 2.4.2.22, 2.4.2.8). Catalysed by hypoxanthine phosphoribosyltransferase: hprT; xanthine phosphoribosyltransferase: xpt.
* dGTP => dGMP. dGTP + H2O <=> dGMP + Diphosphate (R01855, EC 3.6.1.-). Catalysed by XTP/dITP diphosphohydrolase: ysnA (BAXH7_02851).
* dGMP <=> Deoxyguanosine. dGMP + H2O <=> Deoxyguanosine + Orthophosphate (R01968, EC 3.1.3.5). Catalysed by 5'-nucleotidase: yhcR; 2',3'-cyclic-nucleotide 2'-phosphodiesterase / 3'-nucleotidase / 5'-nucleotidase: yfkN.
* Deoxyguanosine <=> dGMP. ATP + Deoxyguanosine <=> ADP + dGMP (R01967, EC 2.7.1.113). Catalysed by deoxyguanosine kinase: dgk (BAXH7_00017).
* dGMP <=> dGDP. ATP + dGMP <=> ADP + dGDP (R02090, EC 2.7.4.8). Catalysed by guanylate kinase: gmk.
* N6-Succino-2-amino-2'-deoxyadenylate => dZMP. N6-Succino-2-amino-2'-deoxyadenylate <=> dZMP + Fumarate (R12851, EC 4.3.2.2). Catalysed by adenylosuccinate lyase: purB.
* dZMP => dZDP. dZMP + ATP <=> dZDP + ADP (R12852, EC 2.7.4.8). Catalysed by guanylate kinase: gmk.
* dZDP => dZTP. dZDP + ATP <=> dZTP + ADP (R12853, EC 2.7.4.6). Catalysed by nucleoside-diphosphate kinase: ndk.
* Deoxyguanosine <=> Guanine. Deoxyguanosine + Orthophosphate <=> Guanine + 2-Deoxy-D-ribose 1-phosphate (R01969, EC 2.4.2.1). Catalysed by purine-nucleoside phosphorylase: punA; purine-nucleoside phosphorylase: deoD.
* GTP => Guanosine 3'-diphosphate 5'-triphosphate. ATP + GTP <=> AMP + Guanosine 3'-diphosphate 5'-triphosphate (R00429, EC 2.7.6.5). Catalysed by GTP diphosphokinase / guanosine-3',5'-bis(diphosphate) 3'-diphosphatase: relA (BAXH7_02775); GTP pyrophosphokinase: BAXH7_02410, ywaC (BAXH7_03990).
* Guanosine 3',5'-bis(diphosphate) <=> GDP. Guanosine 3',5'-bis(diphosphate) + H2O <=> GDP + Diphosphate (R00336, EC 3.1.7.2). Catalysed by GTP diphosphokinase / guanosine-3',5'-bis(diphosphate) 3'-diphosphatase: relA.
* IDP <=> ITP. ATP + IDP <=> ADP + ITP (R00722, EC 2.7.4.6). Catalysed by nucleoside-diphosphate kinase: ndk.
* ITP => IMP. ITP + H2O <=> IMP + Diphosphate (R00720, EC 3.6.1.66). Catalysed by XTP/dITP diphosphohydrolase: ysnA.
* ADP-ribose => D-Ribose 5-phosphate. ADP-ribose + H2O <=> AMP + D-Ribose 5-phosphate (R01054, EC 3.6.1.13, 3.6.1.-). Catalysed by ADP-ribose diphosphatase: nudF (BAXH7_02468).
* alpha-D-Ribose 1-phosphate <=> D-Ribose 5-phosphate (R01057, EC 5.4.2.2, 5.4.2.7). Catalysed by phosphoglucomutase: yhxB (BAXH7_00907); phosphopentomutase: BAXH7_02455.
* XTP => Xanthosine 5'-phosphate. XTP + H2O <=> Xanthosine 5'-phosphate + Diphosphate (R02720, EC 3.6.1.66). Catalysed by XTP/dITP diphosphohydrolase: ysnA.
* dIDP <=> dITP. ATP + dIDP <=> ADP + dITP (R03530, EC 2.7.4.6). Catalysed by nucleoside-diphosphate kinase: ndk.
* dITP => 2'-Deoxyinosine 5'-phosphate. dITP + H2O <=> 2'-Deoxyinosine 5'-phosphate + Diphosphate (R03531, EC 3.6.1.66). Catalysed by XTP/dITP diphosphohydrolase: ysnA.
* 2',3'-Cyclic AMP => 3'-AMP. 2',3'-Cyclic AMP + H2O <=> 3'-AMP (R03537, EC 3.1.4.16). Catalysed by 2',3'-cyclic-nucleotide 2'-phosphodiesterase / 3'-nucleotidase / 5'-nucleotidase: yfkN; 2',3'-cyclic-nucleotide 2'-phosphodiesterase: ymdB (BAXH7_01765).
* 3'-AMP => Adenosine. 3'-AMP + H2O <=> Adenosine + Orthophosphate (R01562, EC 3.1.3.6). Catalysed by 2',3'-cyclic-nucleotide 2'-phosphodiesterase / 3'-nucleotidase / 5'-nucleotidase: yfkN.
* 2',3'-Cyclic GMP => Guanosine 3'-phosphate. 2',3'-Cyclic GMP + H2O <=> Guanosine 3'-phosphate (R05135, EC 3.1.4.16). Catalysed by 2',3'-cyclic-nucleotide 2'-phosphodiesterase / 3'-nucleotidase / 5'-nucleotidase: yfkN; 2',3'-cyclic-nucleotide 2'-phosphodiesterase: ymdB.
* Guanosine 3'-phosphate => Guanosine. Guanosine 3'-phosphate + H2O <=> Guanosine + Orthophosphate (R02148, EC 3.1.3.6). Catalysed by 2',3'-cyclic-nucleotide 2'-phosphodiesterase / 3'-nucleotidase / 5'-nucleotidase: yfkN.
* Sulfate => Adenylyl sulfate. ATP + Sulfate <=> Diphosphate + Adenylyl sulfate (R00529, EC 2.7.7.4). Catalysed by sulfate adenylyltransferase: sat (BAXH7_01903).
* Adenylyl sulfate => 3'-Phosphoadenylyl sulfate. ATP + Adenylyl sulfate <=> ADP + 3'-Phosphoadenylyl sulfate (R00509, EC 2.7.1.25). Catalysed by adenylylsulfate kinase: cysC (BAXH7_01902).

Modules complete in this genome:
* De novo purine biosynthesis, PRPP + glutamine => IMP (M00048)
* Adenine ribonucleotide biosynthesis, IMP => ADP,ATP (M00049)
* Guanine ribonucleotide biosynthesis, IMP => GDP,GTP (M00050)
* Deoxyribonucleotide biosynthesis, ADP/GDP/CDP/UDP => dATP/dGTP/dCTP/dUTP (M00053)
* PRPP biosynthesis, ribose-5P => PRPP (M00005)
